Ascorbate and aldarate metabolism - Microbacterium wangchenii
KEGG pathway mwa00053
Organism: Microbacterium wangchenii (Prokaryotes > Bacteria > Actinomycetota > Microbacterium)
Genes are placed on KEGG's reference pathway by orthology. The organism may not use every step.
Class: Metabolism > Carbohydrate metabolism

Reactions:
- UDP-glucose => UDP-glucuronate. UDP-glucose + H2O + 2 NAD+ <=> UDP-glucuronate + 2 NADH + 2 H+ (R00286, EC 1.1.1.22). Catalysed by UDPglucose 6-dehydrogenase: E4K62_03090.
- L-Gulonate <=> L-Gulono-1,4-lactone. L-Gulono-1,4-lactone + H2O <=> L-Gulonate (R02933, EC 3.1.1.17). Catalysed by gluconolactonase: E4K62_15515.
- L-Ribulose 5-phosphate <=> D-Xylulose 5-phosphate (R05850, EC 5.1.3.4). Catalysed by L-ribulose-5-phosphate 4-epimerase: E4K62_12365.
- L-Galactose => L-Galactono-1,4-lactone. L-Galactose + NAD+ <=> L-Galactono-1,4-lactone + NADH + H+ (R07675, EC 1.1.1.122). Catalysed by D-threo-aldose 1-dehydrogenase: E4K62_09290.
- D-Glucuronolactone <=> D-Glucarate. D-Glucuronolactone + NAD+ + 2 H2O <=> D-Glucarate + NADH + H+ (R02957, EC 1.2.1.3). Catalysed by aldehyde dehydrogenase (NAD+): E4K62_18085.
- 2,5-Dioxopentanoate <=> 2-Oxoglutarate. 2,5-Dioxopentanoate + NADP+ + H2O <=> 2-Oxoglutarate + NADPH + H+ (R00264, EC 1.2.1.3). Catalysed by aldehyde dehydrogenase (NAD+): E4K62_18085.
- 3-Dehydro-L-gulonate => 3-Dehydro-L-gulonate 6-phosphate. 3-Dehydro-L-gulonate + ATP <=> 3-Dehydro-L-gulonate 6-phosphate + ADP (R07127, EC 2.7.1.53). Catalysed by L-xylulokinase: E4K62_14085.
